Molybdopterin biosynthesis in Cimex lectularius

Class: Cofactor biosynthesis. Proteins placed by automatic annotation (unreviewed entries).

Member: molybdopterin synthase (EC 2.8.1.12). Genes: 106670777 (A0A8I6TGS6)
  2 [molybdopterin-synthase sulfur-carrier protein]-C-terminal-Gly-aminoethanethioate + cyclic pyranopterin phosphate + H2O = molybdopterin + 2 [molybdopterin-synthase sulfur-carrier protein]-C-terminal Gly-Gly + 2 H(+) [RHEA:26333]
Member: molybdopterin molybdotransferase (EC 2.10.1.1); molybdopterin adenylyltransferase (EC 2.7.7.75). Genes: LOC106665247 (A0A8I6RKW1)
  adenylyl-molybdopterin + molybdate = Mo-molybdopterin + AMP + H(+) [RHEA:35047]
  molybdopterin + ATP + H(+) = adenylyl-molybdopterin + diphosphate [RHEA:31331]
Member: cyclic pyranopterin monophosphate synthase (EC 4.6.1.17); GTP 3',8-cyclase (EC 4.1.99.22). Genes: 106661189 (A0A8I6R8V6)
  (8S)-3',8-cyclo-7,8-dihydroguanosine 5'-triphosphate = cyclic pyranopterin phosphate + diphosphate [RHEA:49580]
  GTP + AH2 + S-adenosyl-L-methionine = (8S)-3',8-cyclo-7,8-dihydroguanosine 5'-triphosphate + 5'-deoxyadenosine + L-methionine + A + H(+) [RHEA:49576]
Other members. Genes: Mocs2 (A0A8I6TJS7)
